Organism: Micrococcus flavus. Proteins placed by automatic annotation (unreviewed entries).

Member: tRNA-guanosine(34) preQ1 transglycosylase (EC 2.4.2.29). Genes: tgt (BJ976_001849, A0A4Y8WW58)
  7-aminomethyl-7-carbaguanine + guanosine(34) in tRNA = 7-aminomethyl-7-carbaguanosine(34) in tRNA + guanine [RHEA:24104]

Pathway: tRNA-queuosine biosynthesis (trna modification) in Micrococcus flavus.
